Riboflavin biosynthesis in Gellertiella hungarica

Class: Cofactor biosynthesis. Proteins placed by automatic annotation (unreviewed entries).

Sub-pathway: 2-hydroxy-3-oxobutyl phosphate from D-ribulose 5-phosphate
Step 1 of 1: 3,4-dihydroxy-2-butanone-4-phosphate synthase (EC 4.1.99.12). Genes: ribB (GGR23_001600, A0A7W6J460)
  D-ribulose 5-phosphate = (2S)-2-hydroxy-3-oxobutyl phosphate + formate + H(+) [RHEA:18457]

Sub-pathway: 5-amino-6-(D-ribitylamino)uracil from GTP
Step 1 of 4: GTP cyclohydrolase II (EC 3.5.4.25). Genes: ribA (GGR23_000872, A0A7W6J4E7)
  GTP + 4 H2O = 2,5-diamino-6-hydroxy-4-(5-phosphoribosylamino)-pyrimidine + formate + 2 phosphate + 3 H(+) [RHEA:23704]
Step 2 of 4: diaminohydroxyphosphoribosylaminopyrimidine deaminase (EC 3.5.4.26); 5-amino-6-(5-phosphoribosylamino)uracil reductase (EC 1.1.1.193). Genes: GGR23_002705 (A0A7W6NL38)
  2,5-diamino-6-hydroxy-4-(5-phosphoribosylamino)-pyrimidine + H2O + H(+) = 5-amino-6-(5-phospho-D-ribosylamino)uracil + NH4(+) [RHEA:21868]
  5-amino-6-(5-phospho-D-ribitylamino)uracil + NADP(+) = 5-amino-6-(5-phospho-D-ribosylamino)uracil + NADPH + H(+) [RHEA:17845]

Sub-pathway: riboflavin from 2-hydroxy-3-oxobutyl phosphate and 5-amino-6-(D-ribitylamino)uracil
Step 1 of 2: 6,7-dimethyl-8-ribityllumazine synthase (EC 2.5.1.78). Genes: ribH (GGR23_002701, A0A7W6J661), ribH (GGR23_003526, A0A7W6J7M2)
  (2S)-2-hydroxy-3-oxobutyl phosphate + 5-amino-6-(D-ribitylamino)uracil = 6,7-dimethyl-8-(1-D-ribityl)lumazine + phosphate + 2 H2O + H(+) [RHEA:26152]
